Purine nucleotide biosynthesis in Photobacterium sanctipauli

Class: Purine metabolism. Proteins placed by automatic annotation (unreviewed entries).

Other members. Genes: purR (C9I98_05090, A0A2T3NYG6)
